IMP biosynthesis via de novo pathway in Desulfitobacterium metallireducens DSM 15288

Class: Purine metabolism. Proteins placed by automatic annotation (unreviewed entries).

Sub-pathway: IMP from 5-formamido-1-(5-phospho-D-ribosyl)imidazole-4-carboxamide
Step 1 of 1: IMP cyclohydrolase (EC 3.5.4.10); phosphoribosylaminoimidazolecarboxamide formyltransferase (EC 2.1.2.3). Genes: purH (DESME_04505, W0E6A0)
  IMP + H2O = 5-formamido-1-(5-phospho-D-ribosyl)imidazole-4-carboxamide [RHEA:18445]
  (6R)-10-formyltetrahydrofolate + 5-amino-1-(5-phospho-beta-D-ribosyl)imidazole-4-carboxamide = 5-formamido-1-(5-phospho-D-ribosyl)imidazole-4-carboxamide + (6S)-5,6,7,8-tetrahydrofolate [RHEA:22192]

Sub-pathway: N(1)-(5-phospho-D-ribosyl)glycinamide from 5-phospho-alpha-D-ribose 1-diphosphate
Step 1 of 2: amidophosphoribosyltransferase (EC 2.4.2.14). Genes: purF (DESME_04490, W0E6K8)
  5-phospho-beta-D-ribosylamine + L-glutamate + diphosphate = 5-phospho-alpha-D-ribose 1-diphosphate + L-glutamine + H2O [RHEA:14905]
Step 2 of 2: phosphoribosylamine--glycine ligase (EC 6.3.4.13). Genes: purD (DESME_04510, W0EBF8)
  5-phospho-beta-D-ribosylamine + glycine + ATP = N(1)-(5-phospho-beta-D-ribosyl)glycinamide + ADP + phosphate + H(+) [RHEA:17453]

Sub-pathway: N(2)-formyl-N(1)-(5-phospho-D-ribosyl)glycinamide from N(1)-(5-phospho-D-ribosyl)glycinamide (10-formyl THF route)
Step 1 of 1: phosphoribosylglycinamide formyltransferase 1 (EC 2.1.2.2). Genes: purN (DESME_04500, W0EAZ6)
  N(1)-(5-phospho-beta-D-ribosyl)glycinamide + (6R)-10-formyltetrahydrofolate = N(2)-formyl-N(1)-(5-phospho-beta-D-ribosyl)glycinamide + (6S)-5,6,7,8-tetrahydrofolate + H(+) [RHEA:15053]

Sub-pathway: 5-amino-1-(5-phospho-D-ribosyl)imidazole from N(2)-formyl-N(1)-(5-phospho-D-ribosyl)glycinamide
Step 2 of 2: phosphoribosylformylglycinamidine cyclo-ligase (EC 6.3.3.1). Genes: purM (DESME_04495, W0EA46)
  2-formamido-N(1)-(5-O-phospho-beta-D-ribosyl)acetamidine + ATP = 5-amino-1-(5-phospho-beta-D-ribosyl)imidazole + ADP + phosphate + H(+) [RHEA:23032]

Sub-pathway: 5-amino-1-(5-phospho-D-ribosyl)imidazole-4-carboxylate from 5-amino-1-(5-phospho-D-ribosyl)imidazole (N5-CAIR route)
Step 2 of 2: 5-(carboxyamino)imidazole ribonucleotide mutase (EC 5.4.99.18). Genes: purE (DESME_04475, W0EAZ2)
  5-carboxyamino-1-(5-phospho-D-ribosyl)imidazole + H(+) = 5-amino-1-(5-phospho-D-ribosyl)imidazole-4-carboxylate [RHEA:13193]

Sub-pathway: 5-amino-1-(5-phospho-D-ribosyl)imidazole-4-carboxamide from 5-amino-1-(5-phospho-D-ribosyl)imidazole-4-carboxylate
Step 1 of 2: phosphoribosylaminoimidazolesuccinocarboxamide synthase (EC 6.3.2.6). Genes: purC (DESME_04485, W0EBF3)
  5-amino-1-(5-phospho-D-ribosyl)imidazole-4-carboxylate + L-aspartate + ATP = (2S)-2-[5-amino-1-(5-phospho-beta-D-ribosyl)imidazole-4-carboxamido]succinate + ADP + phosphate + 2 H(+) [RHEA:22628]
Step 2 of 2: adenylosuccinate lyase (EC 4.3.2.2). Genes: DESME_04480 (W0E695), DESME_15745 (W0EGZ0)
  N(6)-(1,2-dicarboxyethyl)-AMP = fumarate + AMP [RHEA:16853]
  (2S)-2-[5-amino-1-(5-phospho-beta-D-ribosyl)imidazole-4-carboxamido]succinate = 5-amino-1-(5-phospho-beta-D-ribosyl)imidazole-4-carboxamide + fumarate [RHEA:23920]
